Pathway: Biosynthesis of siderophore group nonribosomal peptides - Mycolicibacterium smegmatis MC2 155
KEGG pathway msg01053
Organism: Mycolicibacterium smegmatis MC2 155 (Prokaryotes > Bacteria > Actinomycetota > Mycolicibacterium)
Derived from the reference map by orthology, which does not show that the pathway is active here.
Class: Metabolism > Metabolism of terpenoids and polyketides

Reactions
Chorismate <=> Isochorismate (R01717, EC 5.4.4.2). Catalysed by isochorismate synthase: entC (MSMEI_1884).
2,3-Dihydroxybenzoate => Enterochelin. 6 ATP + 3 2,3-Dihydroxybenzoate + 3 L-Serine <=> Enterochelin + 6 AMP + 6 Diphosphate (R07644, EC 6.3.2.14). Catalysed by enterobactin synthetase component D / holo-[acyl-carrier protein] synthase: MSMEI_2585.
Isochorismate => Salicylate. Isochorismate <=> Salicylate + Pyruvate (R06602, EC 4.2.99.21). Catalysed by salicylate synthetase: MSMEI_4412.

Other genes on the map
mbtA (MSMEI_4404): Bifunctional enzyme mbtA: salicyl-AMP ligase + salicyl-S-ArCP synthetase [K04787; EC 6.3.2.-]
mbtB (MSMEI_4403): Phenyloxazoline synthase mbtB [K04788]
MSMEI_4399: Peptide synthetase mbtE [K04789]
MSMEI_4401: hypothetical protein [K04790]
mbtD (MSMEI_4400): Polyketide synthase MbtD [K04791]
mbtF (MSMEI_4398): Peptide synthetase mbtF [K04792]
mbtG (MSMEI_4397): Lysine-N-oxygenase MbtG [K04793]
